COL1A1: predicted functional interactions
Reactome functional interaction network. Organism: Homo sapiens.

- COL1A1 has a predicted functional interaction (classifier score) with COL2A1 (0.93), COL3A1 (0.95), COL5A1 (0.95), FKBP10 (0.88), MMP2 (0.92), POSTN (0.93).